DNA replication in Duganella vulcania

Class: Genetic information processing. Proteins placed by automatic annotation (unreviewed entries).

Member: ribonucleoside-diphosphate reductase (EC 1.17.4.1). Genes: GTP81_07540 (A0A845HGV7), GTP81_07545 (A0A845HI51)
  a 2'-deoxyribonucleoside 5'-diphosphate + [thioredoxin]-disulfide + H2O = a ribonucleoside 5'-diphosphate + [thioredoxin]-dithiol [RHEA:23252]
